Organism: Rhodovulum kholense. Proteins placed by automatic annotation (unreviewed entries).

Member: cytochrome-c oxidase (EC 7.1.1.9). Genes: C8N38_10843 (A0A8E2VIR9)
  4 Fe(II)-[cytochrome c] + O2 + 8 H(+)(in) = 4 Fe(III)-[cytochrome c] + 2 H2O + 4 H(+)(out) [RHEA:11436]
Other members. Genes: C8N38_10840 (A0A8E2VK28)

Pathway: oxidative phosphorylation (energy metabolism) in Rhodovulum kholense.
